Oxidative phosphorylation in Lysinibacillus halotolerans

Class: Energy metabolism. Proteins placed by automatic annotation (unreviewed entries).

Member: cytochrome-c oxidase (EC 7.1.1.9). Genes: ctaD (EC501_00025, A0A3M8HHJ3)
  4 Fe(II)-[cytochrome c] + O2 + 8 H(+)(in) = 4 Fe(III)-[cytochrome c] + 2 H2O + 4 H(+)(out) [RHEA:11436]
Member: cytochrome-c oxidase (EC 7.1.1.9). Genes: qoxB (EC501_01740, A0A3M8HG80)
  4 Fe(II)-[cytochrome c] + O2 + 8 H(+)(in) = 4 Fe(III)-[cytochrome c] + 2 H2O + 4 H(+)(out) [RHEA:11436]
  2 a quinol + O2 = 2 a quinone + 2 H2O [RHEA:55376]
